Organism: Brassica rapa
Source: MapMan bin assignment (PLAZA 5.0)

Acyl CoA oxidase (6):
BraA04t16444Z, BraA06t26126Z, BraA09t36543Z, BraA09t39958Z, BraA10t42768Z, BraA10t42771Z

Multifunctional enzyme (6):
BraA01t00845Z, BraA01t04409Z, BraA03t12672Z, BraA03t14919Z, BraA05t22850Z, BraA08t33946Z

3-ketoacyl-CoA thiolase (5):
BraA02t08760Z, BraA08t35575Z, BraA04t18048Z, BraA03t11118Z, BraA05t20187Z

MapMan bin: Lipid metabolism > lipid degradation > fatty acid degradation > core beta-oxidation
Identifier: 5.7.3.2
Parent bin: Lipid metabolism > lipid degradation > fatty acid degradation
Child terms with annotated genes: Lipid metabolism > lipid degradation > fatty acid degradation > core beta-oxidation > acyl CoA oxidase (ACX) (6); Lipid metabolism > lipid degradation > fatty acid degradation > core beta-oxidation > multifunctional enzyme (MFP) (6); Lipid metabolism > lipid degradation > fatty acid degradation > core beta-oxidation > 3-ketoacyl-CoA thiolase (KAT) (5)
